Organism: Furfurilactobacillus rossiae DSM 15814. Proteins placed by automatic annotation (unreviewed entries).

Sub-pathway: 5-aminolevulinate from L-glutamyl-tRNA(Glu)
Step 1 of 2: glutamyl-tRNA reductase (EC 1.2.1.70). Genes: hemA (FD35_GL002192, A0A0R1RSP4)
  (S)-4-amino-5-oxopentanoate + tRNA(Glu) + NADP(+) = L-glutamyl-tRNA(Glu) + NADPH + H(+) [RHEA:12344]
Step 2 of 2: glutamate-1-semialdehyde 2,1-aminomutase (EC 5.4.3.8). Genes: hemL (FD35_GL002189, A0A0R1RQC7)
  (S)-4-amino-5-oxopentanoate = 5-aminolevulinate [RHEA:14265]

Sub-pathway: coproporphyrinogen-III from 5-aminolevulinate
Step 1 of 4: porphobilinogen synthase (EC 4.2.1.24). Genes: FD35_GL002190 (A0A0R1RHE7)
  2 5-aminolevulinate = porphobilinogen + 2 H2O + H(+) [RHEA:24064]

Pathway: protoporphyrin-IX biosynthesis (porphyrin-containing compound metabolism) in Furfurilactobacillus rossiae DSM 15814.
